# Phytohormone action > signalling peptides > NCRP (non-cysteine-rich-peptide) category > PNP-peptide activity > PNP peptide receptor (PNP-R)

Organism: Tarenaya hassleriana
Source: MapMan bin assignment (PLAZA 5.0)

Genes assigned to this bin (2):
- THA.LOC104800622
- THA.LOC104815822

Identifier: 11.10.1.12.2
Parent bin: Phytohormone action > signalling peptides > NCRP (non-cysteine-rich-peptide) category > PNP-peptide activity
